L-isoleucine biosynthesis in Myroides guanonis

Class: Amino-acid biosynthesis. Proteins placed by automatic annotation (unreviewed entries).

Sub-pathway: L-isoleucine from 2-oxobutanoate
Step 4 of 4: branched-chain-amino-acid transaminase (EC 2.6.1.42). Genes: SAMN04487893_10678 (A0A1I3QSB5)
  L-isoleucine + 2-oxoglutarate = (S)-3-methyl-2-oxopentanoate + L-glutamate [RHEA:24801]
  L-leucine + 2-oxoglutarate = 4-methyl-2-oxopentanoate + L-glutamate [RHEA:18321]
  L-valine + 2-oxoglutarate = 3-methyl-2-oxobutanoate + L-glutamate [RHEA:24813]
